Exchange and demand reactions in Agrococcus baldri IAM 15147
Subsystem of EMBL GEMs Agrococcus baldri IAM 15147, a genome-scale metabolic model of Agrococcus baldri IAM 15147. It holds 120 reactions.

Boundary reactions, extracellular space, both ways: D-Glucose; H2O; H+; 2-Phosphoglycolate; 3,4-Dihydroxybenzoate; L-Leucine; L-alanine-D-glutamate-meso-2,6-diaminoheptanedioate; 4-Aminobenzoate; 4-Hydroxybenzaldehyde; L-Alanine; Chloride; L-alanine-D-glutamate-meso-2,6-diaminoheptanedioate-D-alanine; Dextrin; Starch; L Arabinitol; Acetoacetate; Acetaldehyde; Choline; Phosphate; R Acetoin; Acetyl-cystine-bimane; Ammonium; Adenine; 2-Oxoglutarate; D-Alanyl-D-alanine; L-Asparagine; L-Cysteine; D-Alanine; L-Glutamine; Glycine; L-Serine; L-Threonine; L-Arginine; Cys-Gly; Maltose; Amylose (n=300 repeat units, alpha-1,4-glc); N-Acetyl-D-glucosamine(anhydrous)N-Acetylmuramic acid; Fe3+; L-Lysine; Ornithine; L-Ascorbate; L-Aspartate; Arsenite; Arsenate; Potassium; L-Proline; Bimane; Butyrate (n-C4:0); Benzaldehyde; Benzoate; Calcium; Catechol; Citrate; Magnesium; Mn2+; Co2+; Zinc; Succinate; CO2; L-Carnitine; Cu2+; O2; L-Glutamate; Diacetyl; 2-Dehydro-3-deoxy-D-gluconate; D-Serine; Ethanolamine; Fe2+; Folate; D-Fructose; D-Galactose; Reduced glutathione; D-Gluconate; D Gluconate; D-Glucuronate; Glycerol 3-phosphate; Glycine betaine; Glycogen (n=1500 repeat units) (glc alpha 1,4/6 glc); Glycerol; Oxidized glutathione; Hydrogen peroxide; Guanine; Hydrogen sulfide; 4-Hydroxyphenylacetate; Hypoxanthine; Taurine; Indole 3 acetaldehyde; Myo-Inositol; Lactose; L-Lactate; Maltoheptaose; Two linked disacharide pentapeptide murein units (uncrosslinked, middle of chain); Two disacharide linked murein units, pentapeptide crosslinked tetrapeptide (A2pm->D-ala) (middle of chain); Two disacharide linked murein units, pentapeptide corsslinked tripeptide (A2pm->A2pm) (middle of chain); Three linked disacharide pentapeptide murein units (uncrosslinked, middle of chain); Three disacharide linked murein units (pentapeptide crosslinked tetrapeptide (A2pm->D-ala) tetrapeptide corsslinked tetrapeptide (A2pm->D-ala)) (middle of chain); Melibiose; L-Methionine; D-Mannitol; Undecaprenyl-diphospho-N-acetylmuramoyl-(N-acetylglucosamine)-L-ala-D-glu-meso-2,6-diaminopimeloyl-D-ala-D-ala; Undecaprenyl diphosphate; NMN; Nitrite; UMP; Nitrate; Phenylacetic acid; Putrescine; Pyridoxine; Sulfate; Urate; Spermidine; Urea; Salmochelin-S4-Fe-III; Salmochelin-S4; Shikimate; Sulfur; Thiamin; Uracil; Xanthine.
Boundary reactions, cytosol, leaves the system: Heme O.